Chorismate biosynthesis in Alsobacter soli

Class: Metabolic intermediate biosynthesis. Proteins placed by automatic annotation (unreviewed entries).

Sub-pathway: chorismate from D-erythrose 4-phosphate and phosphoenolpyruvate
Step 2 of 7: 3-dehydroquinate synthase (EC 4.2.3.4). Genes: aroB (SLNSH_21395, A0A2T1HMQ0)
  7-phospho-2-dehydro-3-deoxy-D-arabino-heptonate = 3-dehydroquinate + phosphate [RHEA:21968]
Step 3 of 7: 3-dehydroquinate dehydratase (EC 4.2.1.10). Genes: aroQ (SLNSH_23735, A0A2T1HLI3)
  3-dehydroquinate = 3-dehydroshikimate + H2O [RHEA:21096]
Step 4 of 7: shikimate dehydrogenase (NADP(+)) (EC 1.1.1.25). Genes: aroE (SLNSH_11955, A0A2T1HT12)
  shikimate + NADP(+) = 3-dehydroshikimate + NADPH + H(+) [RHEA:17737]
Step 5 of 7: shikimate kinase (EC 2.7.1.71). Genes: aroK (SLNSH_21400, A0A2T1HMV6)
  shikimate + ATP = 3-phosphoshikimate + ADP + H(+) [RHEA:13121]
Step 6 of 7: 3-phosphoshikimate 1-carboxyvinyltransferase (EC 2.5.1.19). Genes: aroA (SLNSH_12165, A0A2T1HT45)
  3-phosphoshikimate + phosphoenolpyruvate = 5-O-(1-carboxyvinyl)-3-phosphoshikimate + phosphate [RHEA:21256]
Step 7 of 7: chorismate synthase (EC 4.2.3.5). Genes: aroC (SLNSH_13270, A0A2T1HS36)
  5-O-(1-carboxyvinyl)-3-phosphoshikimate = chorismate + phosphate [RHEA:21020]
